# Nutrient uptake > nitrogen assimilation > nitrate uptake system

Organism: Brassica napus
Source: MapMan bin assignment (PLAZA 5.0)

Nutrient uptake > nitrogen assimilation > nitrate uptake system > nitrate transceptor (NRT1.1) (5):
A06p09380, A08p32990, A09p64090, C08p15220, C08p47690

Nutrient uptake > nitrogen assimilation > nitrate uptake system > signalling factor (NRG2) (6):
- A03p24960
- A04p01690
- A09p52560
- C03p29730
- C04p32320
- C08p35320

Nutrient uptake > nitrogen assimilation > nitrate uptake system > transcriptional repressor (NIGT) (15):
A02p15270, A06p08440, A06p42520, A07p12670, A07p35090, A08p32360, A09p25020, C02p25120, C05p10040, C06p41180, C07p18820, C07p34680, C08p16070, C08p46550, C09p32010

Nutrient uptake > nitrogen assimilation > nitrate uptake system > nitrate-CPK-NLP signalling network (12):
A01p15300, A03p54920, A06p15110, A07p40420, A09p14630, A09p59610, C01p19230, C05p17320, C06p48770, C07p53310, C08p42910, C09p17700

Nutrient uptake > nitrogen assimilation > nitrate uptake system > nitrate transporter (NRT2) (28):
A06p21620, C09p53530, C08p50190, C05p06220, C08p50180, A09p66020, C03p69670, C01p33800, C08p15750, A02p02620, C08p03510, C03p69740, C09p53500, A10p17980, A06p05160, A09p66030, C05p06210, A01p26550, A10p18000, C01p33790, A06p21590, BNapus_Darmor_BZH_scaffold_38p00170, A06p05170, C02p11470, A01p26560,
A08p35320, C02p07100, A08p32540

Nutrient uptake > nitrogen assimilation > nitrate uptake system > regulatory factor (NRT3) (10):
A01p16050, C03p33420, C09p38850, A10p08490, A03p27710, A01p25870, C02p20890, C01p32760, C01p20040, A02p12840

Identifier: 25.1.2
Parent bin: Nutrient uptake > nitrogen assimilation
Child terms with annotated genes: Nutrient uptake > nitrogen assimilation > nitrate uptake system > nitrate transceptor (NRT1.1) (5); Nutrient uptake > nitrogen assimilation > nitrate uptake system > signalling factor (NRG2) (6); Nutrient uptake > nitrogen assimilation > nitrate uptake system > transcriptional repressor (NIGT) (15); Nutrient uptake > nitrogen assimilation > nitrate uptake system > nitrate-CPK-NLP signalling network (12); Nutrient uptake > nitrogen assimilation > nitrate uptake system > nitrate transporter (NRT2) (28); Nutrient uptake > nitrogen assimilation > nitrate uptake system > regulatory factor (NRT3) (10)
